# Protein modification > lipidation > glycophosphatidylinositol (GPI) anchor addition > GPI pre-assembly > mannosyltransferase-III (PIG-B)

Organism: Beta vulgaris subsp. vulgaris
Source: MapMan bin assignment (MapMan store resource 534)

Genes assigned to this bin (1):
- bv1_011680_ynct

Identifier: 18.3.4.1.5
Parent bin: Protein modification > lipidation > glycophosphatidylinositol (GPI) anchor addition > GPI pre-assembly
